Organism: Desulfacinum hydrothermale DSM 13146. Proteins placed by automatic annotation (unreviewed entries).

Member: beta-ketoacyl-[acyl-carrier-protein] synthase III (EC 2.3.1.180). Genes: fabH (SAMN02746041_00713, A0A1W1X6K4)
  malonyl-[ACP] + acetyl-CoA + H(+) = 3-oxobutanoyl-[ACP] + CO2 + CoA [RHEA:12080]
Member: 3-oxoacyl-[acyl-carrier-protein] reductase (EC 1.1.1.100). Genes: SAMN02746041_00733 (A0A1W1X6R1)
  a (3R)-hydroxyacyl-[ACP] + NADP(+) = a 3-oxoacyl-[ACP] + NADPH + H(+) [RHEA:17397]
Member: beta-ketoacyl-[acyl-carrier-protein] synthase I (EC 2.3.1.41); beta-ketoacyl-[acyl-carrier-protein] synthase II (EC 2.3.1.179). Genes: SAMN02746041_00734 (A0A1W1X737)
  a fatty acyl-[ACP] + malonyl-[ACP] + H(+) = a 3-oxoacyl-[ACP] + holo-[ACP] + CO2 [RHEA:22836]
  (9Z)-hexadecenoyl-[ACP] + malonyl-[ACP] + H(+) = 3-oxo-(11Z)-octadecenoyl-[ACP] + holo-[ACP] + CO2 [RHEA:55040]
Other members. Genes: acpP (SAMN02746041_01058, A0A1W1XAA9)

Pathway: fatty acid biosynthesis (lipid metabolism) in Desulfacinum hydrothermale DSM 13146.
